S-adenosyl-L-methionine biosynthesis in Dorea formicigenerans

Class: Amino-acid biosynthesis. Proteins placed by automatic annotation (unreviewed entries).

Sub-pathway: S-adenosyl-L-methionine from L-methionine
Step 1 of 1: methionine adenosyltransferase (EC 2.5.1.6). Genes: metK (DXB12_12880, A0A3E4L9S1)
  L-methionine + ATP + H2O = S-adenosyl-L-methionine + phosphate + diphosphate [RHEA:21080]

Not placed at a step:
Other members. Genes: DXB12_09485 (A0A3E5GSL9)
